# Teichoic acid biosynthesis - Nanohaloarchaea archaeon SG9
KEGG pathway nac00552
Organism: Nanohaloarchaea archaeon SG9 (Prokaryotes > Archaea > Methanobacteriota > unclassified Nanohaloarchaea)
Projected from a reference pathway through KEGG orthologs, so not all of it need apply to this organism.
Class: Metabolism > Glycan biosynthesis and metabolism

[Reactions]
* di-trans,poly-cis-Undecaprenyl diphosphate => di-trans,poly-cis-Undecaprenyl phosphate. di-trans,poly-cis-Undecaprenyl diphosphate + H2O <=> di-trans,poly-cis-Undecaprenyl phosphate + Orthophosphate (R05627, EC 3.6.1.27). Catalysed by undecaprenyl-diphosphatase: AQV86_03745.
